MapMan bin: Photosynthesis > photorespiration > hydroxypyruvate reductase activities > peroxisomal hydroxypyruvate reductase (HPR1)
Species: Daucus carota
Database: MapMan bin assignment (PLAZA 5.0)
Identifier: 1.3.6.1
Parent bin: Photosynthesis > photorespiration > hydroxypyruvate reductase activities

Genes assigned to this bin (1):
- DCAR_022947
